# External stimuli response > light > UV-B light > transcriptional regulator (HY5)

Organism: Chenopodium quinoa
Source: MapMan bin assignment (PLAZA 5.0)

Genes assigned to this bin (4):
AUR62024899 AUR62023672 AUR62002522 AUR62030640

Identifier: 26.1.3.2
Parent bin: External stimuli response > light > UV-B light
